EMBL GEMs Pontibacter ummariensis NKM1, a genome-scale metabolic model of Pontibacter ummariensis NKM1: subsystems with one or two reactions
The model file names no subsystems; reactions are grouped by the subsystem or pathway that their identifiers have in BiGG, VMH, KEGG or MetaCyc, so a group may be only a fragment of its pathway.

Ubiquinone and other terpenoid-quinone biosynthesis
1. 2 succinyl 6 hydroxy 2 4 cyclohexadiene 1 carboxylate synthase, EC 2.2.1.9, 2.5.1.64, 4.1.1.71
   2-Oxoglutarate + H+ + Isochorismate => 2-Succinyl-6-hydroxy-2,4-cyclohexadiene-1-carboxylate + CO2 + Pyruvate  (cytosol)
   Genes: WP_089317745.1

Benzoate degradation
1. 3-oxoadipyl-CoA thiolase, EC 2.3.1.174
   CoA + 3-Oxoadipyl-CoA => Acetyl-CoA + Succinyl-CoA  (cytosol)
   Genes: WP_089321585.1

Urea cycle and metabolism of amino groups
1. 4-Aminobutyraldehyde:NAD+ oxidoreductase, EC 1.2.1.3
   4-Aminobutanal + H2O + NADP+ => 4-Aminobutanoate + 2 H+ + NADPH  (cytosol)
   Genes: WP_089317873.1

Aminosugars metabolism
1. Phosphoacetylglucosamine mutase, EC 5.4.2.3
   N-Acetyl-D-glucosamine 6-phosphate <=> N-Acetyl-D-glucosamine 1-phosphate  (cytosol)

Fatty Acid Degradation
1. Acyl-CoA dehydrogenase (butanoyl-CoA), EC 1.3.99.2
   Crotonoyl-CoA + H+ + NADH => Butanoyl-CoA + NAD+  (cytosol)
   Genes: WP_089317906.1 or WP_089319937.1 or WP_089320930.1
2. Acyl-CoA dehydrogenase (hexanoyl-CoA), EC 1.3.1.44
   H+ + Trans-Hex-2-enoyl-CoA + NADH => Hexanoyl-CoA (n-C6:0CoA) + NAD+  (cytosol)
   Genes: WP_089317906.1 or WP_089319937.1

Vitamins & Cofactor Biosynthesis
1. [acyl-carrier-protein] phosphodiesterase, EC 3.1.4.14
   Acyl carrier protein + H2O => Apoprotein + H+ + Pantetheine 4'-phosphate  (cytosol)
   Genes: WP_089318977.1

Propanoate metabolism
1. Acetyl-CoA synthase (propionate), EC 6.2.1.17
   ATP + CoA + Propionate (n-C3:0) => AMP + Propanoyl-CoA + Diphosphate  (cytosol)
   Genes: WP_089318889.1
2. Propionyl-CoA carboxylase, EC 6.4.1.3
   ATP + Bicarbonate + Propanoyl-CoA => ADP + H+ + (S)-Methylmalonyl-CoA + Phosphate  (cytosol)
   Genes: WP_089319492.1 or (WP_089317136.1 and WP_089319492.1)

Pyruvate Met
1. Acylphosphatase (2), EC 3.6.1.7
   Acetyl phosphate + H2O => Acetate + H+ + Phosphate  (cytosol)
   Genes: WP_089318151.1

Nucleotides
1. Adenylate kinase (d form)
   DAMP + DATP <=> 2 DADP  (cytosol)
   Genes: WP_089319544.1
2. Sulfate adenylyltransferase, EC 2.7.7.4
   ATP + H+ + Sulfate => Adenosine 5'-phosphosulfate + Diphosphate  (cytosol)
   Genes: WP_089318842.1 and WP_089318843.1

IMP Biosynthesis
1. Phosphoribosylaminoimidazole carboxylase, EC 4.1.1.21
   5-amino-1-(5-phospho-D-ribosyl)imidazole + CO2 <=> 5-amino-1-(5-phospho-D-ribosyl)imidazole-4-carboxylate + H+  (cytosol)
   Genes: WP_089317469.1 or (WP_089317468.1 and WP_089317469.1)

Glycerolipid metabolism
1. Alcohol dehydrogenase  glycerol  NADP, EC 1.1.1.72
   D-Glyceraldehyde + H+ + NADPH => Glycerol + NADP+  (cytosol)
   Genes: WP_089319108.1 or WP_089319860.1
2. D-Glyceraldehyde dehydrogenase, EC 1.2.1.3
   D-Glyceraldehyde + H2O + NAD+ => (R)-Glycerate + 2 H+ + NADH  (cytosol)
   Genes: WP_089317873.1 or WP_089320421.1 or WP_089320554.1

Redox Metabolism
1. Aldehyde dehydrogenase  formaldehyde  NAD, EC 1.2.1.46
   Formaldehyde + H2O + NAD+ => Formate + 2 H+ + NADH  (cytosol)
   Genes: WP_089320421.1

Tryptophan metabolism
1. Aldehyde dehydrogenase (indole-3-acetaldehyde, NAD), EC 1.2.1.3
   H2O + NAD+ + Indole 3 acetaldehyde => 2 H+ + NADH + Indole 3 acetate  (cytosol)
   Genes: WP_089320554.1
2. Tryptophan transaminase, EC 2.6.1.27
   2-Oxoglutarate + L-Tryptophan <=> L-Glutamate + Indolepyruvate  (cytosol)
   Genes: WP_089321081.1 or WP_089321862.1

Phenylalanine, tyrosine and tryptophan biosynthesis
1. Anthranilate synthase 2, EC 4.1.3.27
   Chorismate + Ammonium => Anthranilate + H+ + H2O + Pyruvate  (cytosol)
   Genes: WP_089317694.1 and WP_089317695.1

Transport, ABC system
1. Choline sulfate ABC transporter
   ATP [cytosol] + H2O [cytosol] + Choline sulfate [periplasm] => ADP [cytosol] + H+ [cytosol] + Phosphate [cytosol] + Choline sulfate [cytosol]

Alternate Carbon and Nitrogen source, Amines and Polyamines Metabolism
1. CHOLINE-SULFATASE-RXN, EC 3.1.6.6
   H2O + Choline sulfate => Choline + H+ + Sulfate  (cytosol)
   Genes: WP_089321655.1

cyanophycin metabolism
1. Cyanophycinase
   2 H2O + Cyanophycin (multi-Larginyl-poli [L--aspartic acid]) polimer (n+2) => L-Arginine + L-Aspartate + Cyanophycin (multi-Larginyl-poli [L--aspartic acid]) polimer (n)  (cytosol)
   Genes: WP_089321899.1
2. Cyanophycin sinthetase
   L-Arginine + L-Aspartate + 2 ATP + Cyanophycin (multi-Larginyl-poli [L--aspartic acid]) polimer (n) => 2 ADP + 2 H+ + 2 Phosphate + Cyanophycin (multi-Larginyl-poli [L--aspartic acid]) polimer (n+2)  (cytosol)
   Genes: WP_089319104.1

Purine metabolism
1. Deoxyadenosine kinase, EC 2.7.1.76
   ATP + Deoxyadenosine => ADP + DAMP + H+  (cytosol)
   Genes: WP_089317426.1

Other Amino Acid Metabolism
1. D amino acid oxidase, EC 1.4.3.3
   D-Alanine + H2O + O2 => Hydrogen peroxide + Ammonium + Pyruvate  (cytosol)
   Genes: WP_089320189.1
2. G glutamyltransferase, EC 2.3.2.2
   L-Alanine + Reduced glutathione => Cys-Gly + 5 L Glutamyl L alanine  (cytosol)
   Genes: WP_089319563.1

Folate biosynthesis
1. Dihydroneopterin aldolase
   Dihydroneopterin => Glycolaldehyde + 2 Amino 4 hydroxy 6 hydroxymethyl 7 8 dihydropteridine  (cytosol)
   Genes: WP_089317385.1 or WP_089318970.1
2. PABB, EC 2.6.1.85
   Chorismate + Ammonium => 4-amino-4-deoxychorismate + H2O  (cytosol)
   Genes: WP_089317562.1

UTP/CTP de novo Synthesis
1. DHORD3, EC 1.3.3.1
   (S)-Dihydroorotate + Menaquinone 6 <=> Orotate + Menaquinol 6  (cytosol)
   Genes: WP_089318803.1

Phenylacetyl-CoA pathway
1. 1,2-Dihydroxy-1,2-dihydrophenylacetyl-CoA Hydratase/Isomerase/Ketothiolase complex
   CoA + 2 H2O + 1,2-Dihydroxy-1,2-dihydrophenylacetyl-CoA => (3S)-3-Hydroxyadipyl-CoA + Acetyl-CoA + H+ + H2  (cytosol)
   Genes: WP_089321584.1 and WP_089321585.1 and WP_089321588.1

Tetrahydrobiopterin
1. 6,7-dihydropteridine reductase, EC 1.5.1.34
   H+ + NADH + 6,7-Dihydrobiopterin => NAD+ + Tetrahydrobiopterin  (cytosol)
   Genes: WP_089319696.1

Cellulose Metabolism
1. Endoglucanase (beta-1,4 glc) (extracellular)
   124 H2O + Celluose (n=500 repeating units, beta-1,4 glc) => 125 Cellulose (n=4 repeating units)  (extracellular space)
   Genes: WP_089319903.1

Fatty acid activation
1. Fatty acid  CoA ligase  hexadecanoate, EC 6.2.1.3
   ATP + CoA + Hexadecanoate (n-C16:0) => AMP + Palmitoyl-CoA (n-C16:0CoA) + Diphosphate  (cytosol)
   Genes: WP_089319663.1 or WP_089320923.1

Fatty Acid Metabolism
1. Fatty acid oxidation (octadecanoate)
   ATP + 9 CoA + 8 FAD + 8 H2O + 8 NAD+ + Octadecanoate (n-C18:0) => 9 Acetyl-CoA + AMP + 8 FADH2 + 8 H+ + 8 NADH + Diphosphate  (cytosol)

Energy Metabolism
1. Quinon:iron(III) oxidoreductase
   2 Fe3+ [extracellular space] + Ubiquinol [cytosol] => 2 Fe2+ [extracellular space] + 2 H+ [extracellular space] + Ubiquinone [cytosol]
2. NADH dehydrogenase
   3 H+ [cytosol] + NADH [cytosol] + Ubiquinone [cytosol] => NAD+ [cytosol] + 2 H+ [extracellular space] + Ubiquinol [cytosol]
   Genes: WP_089317408.1 or WP_089320135.1

Photosynthesis
1. Ferredoxin---NADP+ reductase, EC 1.18.1.2
   H+ + NADP+ + 2 Reduced ferredoxin <=> NADPH + 2 Oxidized ferredoxin  (cytosol)
2. Mehler reaction, EC 1.6.3.2
   H+ + NADPH + 0.5 O2 => H2O + NADP+  (cytosol)
   Genes: WP_089319965.1

Glycolysis
1. GADktpp, EC 1.1.99.3
   FAD [cytosol] + D-Gluconate [periplasm] <=> FADH2 [cytosol] + 2-Dehydro-D-gluconate [periplasm]
   Genes: WP_089317452.1 and WP_089317763.1

Putative Transporters
1. D-galactarte transport via proton symport, reversible
   D-Galactarate [extracellular space] + H+ [extracellular space] <=> D-Galactarate [cytosol] + H+ [cytosol]

One carbon pool by folate
1. Glycine cleavage complex, EC 2.1.2.10
   5,6,7,8-Tetrahydrofolate + S Aminomethyldihydrolipoylprotein => 5,10-Methylenetetrahydrofolate + Ammonium + Dihydrolipolprotein  (cytosol)
   Genes: WP_089318710.1 or (WP_089318710.1 and WP_089320182.1)

Membrane Metabolism
1. GGLUCT2
   5 L Glutamyl L alanine => L-Alanine + 5-Oxoproline  (cytosol)

Glyoxylate Metabolism
1. Glycolate dehydrogenase (NAD), EC 1.1.1.79
   Glyoxylate + H+ + NADH => Glycolate + NAD+  (cytosol)
   Genes: WP_089317253.1

Glycogen Metabolism
1. Glycogen hydrolysis by samylases
   1124 H2O + Glycogen (n=1500 repeat units) (glc alpha 1,4/6 glc) => 750 D-Glucose + 375 Maltose  (extracellular space)
   Genes: WP_089320380.1

Calvin cycle/Pentose phosphate pathway
1. Glyoxalase I; Ni-dependent, EC 4.4.1.5
   (R)-S-Lactoylglutathione <=> Reduced glutathione + Methylglyoxal  (cytosol)
   Genes: WP_089319687.1

Glutathione metabolism
1. Glutathione peridoxase, EC 1.11.1.9
   2 Reduced glutathione + Hydrogen peroxide => Oxidized glutathione + 2 H2O  (cytosol)
   Genes: WP_089319040.1 or WP_089319864.1
2. 5-Oxoproline amidohydrolase (ATP-hydrolysing) (ir), EC 3.5.2.9
   ATP + 2 H2O + 5-Oxoproline => ADP + L-Glutamate + H+ + Phosphate  (cytosol)

Citrate cycle (TCA cycle)
1. Isocitrate dehydrogenase (NAD), EC 1.1.1.41
   Isocitrate + NAD+ <=> 2-Oxoglutarate + CO2 + NADH  (cytosol)
   Genes: WP_089319748.1

Fatty acid elongation
1. B-ketoacyl synthetase (palmitate, n-C16:0), EC 2.3.1.85
   Acetyl-CoA + 20 H+ + 7 Malonyl-CoA + 14 NADPH => 7 CO2 + 8 CoA + 6 H2O + Hexadecanoate (n-C16:0) + 14 NADP+  (cytosol)
   Genes: WP_089318593.1 and WP_089318781.1

Channel-type facilitator
1. Potassium transport out via proton antiport
   Potassium [cytosol] + H+ [extracellular space] => H+ [cytosol] + Potassium [extracellular space]
   Genes: WP_089317672.1 or WP_089317674.1 or WP_089317675.1 or WP_089317677.1 or WP_089317678.1

Respiratory chain
1. LDH D1
   D-Lactate + Menaquinone 6 => Pyruvate + Menaquinol 6  (cytosol)
   Genes: WP_089319427.1

Laminarine Metabolism
1. Laminaribiase
   H2O + Laminaribiose => 2 D-Glucose  (cytosol)
   Genes: WP_089319439.1
2. Laminarinase (extracellular)
   14 H2O + Laminarin (n=30 repeat units, beta -1,3 glc) => 15 Laminaribiose  (extracellular space)
   Genes: WP_089321601.1

Fructose and mannose metabolism
1. Mannose 1 phosphate guanylyltransferase, EC 2.7.7.13
   GTP + H+ + D-Mannose 1-phosphate => GDP-D-mannose + Diphosphate  (cytosol)
   Genes: WP_089318852.1
2. L-rhamnose transport via proton symport
   H+ [extracellular space] + L-Rhamnose [extracellular space] => H+ [cytosol] + L-Rhamnose [cytosol]
   Genes: WP_089321974.1

Inositol phosphate metabolism
1. Myo Inositol 1 phosphate synthase, EC 5.5.1.4
   D-Glucose 6-phosphate => 1D-myo-Inositol 1-phosphate  (cytosol)
   Genes: WP_089320860.1

1 2 Propanediol Catabolism
1. Methylmalonate-semialdehyde dehydrogenase (propanol), EC 1.2.1.87
   CoA + NAD+ + Propanal <=> H+ + NADH + Propanoyl-CoA  (cytosol)

Nicotinate and nicotinamide metabolism
1. NAPRTase, EC 2.4.2.11
   H+ + Nicotinate + 5-Phospho-alpha-D-ribose 1-diphosphate => Nicotinate D-ribonucleotide + Diphosphate  (cytosol)
   Genes: WP_089321376.1

Other
1. Ammomnium proton dissociation
   H+ + Ammonia <=> Ammonium  (cytosol)
   Genes: none (spontaneous)

Biomass and maintenance functions
1. Nucleoside-triphosphatase (ATP), EC 3.6.4.9
   ATP + H2O => ADP + H+ + Phosphate  (cytosol)
   Genes: WP_089317267.1 or WP_089318733.1 or WP_089321185.1
2. ATP maintenance requirement, EC 3.6.1.15, 3.6.1.3, 3.6.1.5
   ATP + H2O => ADP + H+ + Phosphate  (cytosol)
   Genes: none (spontaneous)

Nitrite metabolism
1. NTRARz
   Nitrate + Reduced thioredoxin => H2O + Nitrite + Oxidized thioredoxin  (cytosol)
   Genes: WP_089318734.1

Aromatic Acid Breakdown
1. Phenylacetic acid transport via outer membrane porin
   Phenylacetic acid [extracellular space] <=> Phenylacetic acid [periplasm]
   Genes: WP_089317595.1 or WP_089319458.1

Gluconeogenesis
1. Pyruvate dehydrogenase (lipoamide), EC 1.2.4.1
   H+ + Pyruvate + Lipoamide => CO2 + S-Acetyldihydrolipoamide  (cytosol)
   Genes: WP_089318266.1 or WP_089321070.1
2. Pyruvate dehydrogenase (dihydrolipoamide) reversible, EC 2.3.1.12
   CoA + S-Acetyldihydrolipoamide <=> Acetyl-CoA + Dihydrolipoamide  (cytosol)

Phenylalanine metabolism
1. Phenylacetyl-CoA oxygenase/reductase
   H2 + O2 + Phenylacetyl-CoA => 1,2-Dihydroxy-1,2-dihydrophenylacetyl-CoA  (cytosol)
   Genes: (WP_089318233.1 and WP_089319002.1 and WP_089321590.1 and WP_089321591.1 and WP_089321613.1) or (WP_089319002.1 and WP_089321589.1 and WP_089321590.1 and WP_089321591.1 and WP_089321613.1) or (WP_089321589.1 and WP_089321590.1 and WP_089321591.1 and WP_089321592.1 and WP_089321613.1)

Homogentisate Pathway
1. L-Phenylalanine,tetrahydrobiopterin:oxygen oxidoreductase (4-hydroxylating) Phenylalanine, tyrosine and tryptophan biosynthesis EC:1.14.16.1
   O2 + L-Phenylalanine + Tetrahydrobiopterin => H2O + L-Tyrosine + 6,7-Dihydrobiopterin  (cytosol)
   Genes: WP_089319032.1

Respiration
1. Polyphosphate kinase
   ATP + Diphosphate => ADP + Inorganic triphosphate  (cytosol)
   Genes: WP_089320500.1 or WP_089320568.1
2. Polyphosphate kinase
   ATP + Phosphate => ADP + Diphosphate  (cytosol)
   Genes: WP_089320500.1

Vitamin B6 metabolism
1. Pyridoxine oxidase, EC 1.4.3.5
   O2 + Pyridoxine => Hydrogen peroxide + Pyridoxal  (cytosol)
   Genes: WP_089317613.1 or WP_089318137.1

Pyridoxine Metabolism
1. Pyridoxal oxidase, EC 1.4.3.5
   2 Hydrogen peroxide + Pyridoxamine => 2 H2O + Ammonium + 0.5 O2 + Pyridoxal  (cytosol)
   Genes: WP_089317613.1

Alternate Carbon source
1. Raffinose hydrolase, EC 3.2.1.26
   H2O + Raffinose => D-Fructose + Melibiose  (periplasm)

Pentose and glucuronate interconversions
1. Ribitol transport in via proton symporter
   H+ [extracellular space] + Ribitol [extracellular space] => H+ [cytosol] + Ribitol [cytosol]
2. Ribitol dehydrogenase, EC 1.1.1.56
   NAD+ + Ribitol <=> H+ + NADH + D-Ribulose  (cytosol)
   Genes: WP_089318393.1 or WP_089321361.1

Glycogen and sucrose metabolism
1. Sucrose phosphate synthase, EC 2.4.1.14
   D-Fructose 6-phosphate + UDPglucose => H+ + Sucrose 6-phosphate + UDP  (cytosol)
   Genes: WP_089320014.1
2. Sucrose-phosphate phosphatase, EC 3.1.3.24
   H2O + Sucrose 6-phosphate => Phosphate + Sucrose  (cytosol)

Oxidoreduction of electron transfer metabolites
1. Succinyl-coA reductase (NADPH), EC 1.2.1.76
   H+ + NADPH + Succinyl-CoA <=> CoA + NADP+ + Succinic semialdehyde  (cytosol)
   Genes: WP_089320232.1

SUCC transport
1. Succinate transport via ABC system
   ATP [cytosol] + H2O [cytosol] + Succinate [extracellular space] => ADP [cytosol] + H+ [cytosol] + Phosphate [cytosol] + Succinate [cytosol]
   Genes: WP_089319835.1

Cofactor and Prosthetic Group Metabolism
1. Hydrogen peroxide reductase (thioredoxin), EC 1.11.1.16
   Hydrogen peroxide + Reduced thioredoxin => 2 H2O + Oxidized thioredoxin  (cytosol)
   Genes: (WP_089317339.1 and WP_089320804.1) or (WP_089318022.1 and WP_089320804.1)